Organism: Mangrovihabitans endophyticus. Proteins placed by automatic annotation (unreviewed entries).

Member: glutamate--cysteine ligase (EC 6.3.2.2). Genes: gshA (GCM10012284_64030, A0A8J3C813)
  L-cysteine + L-glutamate + ATP = gamma-L-glutamyl-L-cysteine + ADP + phosphate + H(+) [RHEA:13285]
Member: L-histidine N(alpha)-methyltransferase (EC 2.1.1.44). Genes: egtD (GCM10012284_64060, A0A8J3C5G1)
  L-histidine + 3 S-adenosyl-L-methionine = hercynine + 3 S-adenosyl-L-homocysteine + 3 H(+) [RHEA:38471]
Member: gamma-glutamyl hercynylcysteine S-oxide synthase (EC 1.14.99.50). Genes: egtB (GCM10012284_64040, A0A8J3C594)
  gamma-L-glutamyl-L-cysteine + hercynine + O2 = gamma-L-glutamyl-hercynylcysteine S-oxide + H2O [RHEA:42672]
Member: gamma-glutamyl hercynylcysteine S-oxide hydrolase (EC 3.5.1.118). Genes: egtC (GCM10012284_64050, A0A8J3C931)
  gamma-L-glutamyl-hercynylcysteine S-oxide + H2O = S-(hercyn-2-yl)-L-cysteine S-oxide + L-glutamate [RHEA:42684]

Pathway: ergothioneine biosynthesis (amino-acid biosynthesis) in Mangrovihabitans endophyticus.
